Prephenate biosynthesis in Mycobacterium sinensis

Class: Metabolic intermediate biosynthesis. Proteins placed by automatic annotation (unreviewed entries).

Sub-pathway: prephenate from chorismate
Step 1 of 1: chorismate mutase (EC 5.4.99.5). Genes: JDM601_0419 (F5Z0N0)
  chorismate = prephenate [RHEA:13897]
